Pathway: beta-Lactam resistance - Campylobacter iguaniorum
KEGG pathway caj01501
Organism: Campylobacter iguaniorum (Prokaryotes > Bacteria > Campylobacterota > Campylobacter)
The steps and any description are KEGG's general ones. This genome's genes are matched to them by orthology.
Class: Human Diseases > Drug resistance: antimicrobial

## Interactions and regulation (reference wiring, genes placed by orthology)
Key: -> activation, -| inhibition, => induced expression, =| repressed expression, --- binding, -+- dissociation, ..> indirect effect, -/- lost interaction, ... state change.
CIG1485E_0807 [ompF] -> beta-Lactam antibiotics
beta-Lactam antibiotics -| pbpA; mrdA; ftsI; the complex of cmeB + cmeA + cmeC

## Genes
CIG1485E_0807: outer membrane beta-barrel domain protein [K09476]
CIG1485E_1097: glycosyl hydrolase, family 3 [K01207; EC 3.2.1.52]
cmeA (CIG1485E_0133): multidrug efflux system CmeABC, periplasmic fusion protein CmeA [K03585]
cmeB (CIG1485E_0132): multidrug efflux system CmeABC, inner membrane drug transporter CmeB [K18138]
cmeC (CIG1485E_0131): multidrug efflux system CmeABC, outer membrane lipoprotein CmeC [K18139]
pbpA (CIG1485E_0750): penicillin-binding protein 1A [K05366; EC 2.4.99.28, 3.4.16.4]
mrdA (CIG1485E_1225): penicillin-binding protein 2 [K05515; EC 3.4.16.4]
ftsI (CIG1485E_0755): cell division protein FtsI / penicillin-binding protein [K03587; EC 3.4.16.4]
